Alicyclobacillus acidocaldarius subsp. acidocaldarius DSM 446
============================================================

Carbohydrate-active enzymes of this genome, by CAZy family (locus or protein name [GenBank protein]).
Taxonomy ID: 521098
Lineage: cellular organisms; Bacteria; Bacillati; Bacillota; Bacilli; Caryophanales; Alicyclobacillaceae; Alicyclobacillus; Alicyclobacillus acidocaldarius; Alicyclobacillus acidocaldarius subsp. acidocaldarius
Glycoside Hydrolases (GH) in 34 proteins; GlycosylTransferases (GT) in 36 proteins; Carbohydrate Esterases (CE) in 7 proteins; Carbohydrate-Binding Modules (CBM) in 8 proteins

GH1
  β-glycosidase (GlyB;Aaci_1895) [ACV58907.1]
GH2
  Aaci_1218 [ACV58247.1]
GH3
  Aaci_0332 [ACV57391.1]
  Aaci_2630 [ACV59634.1]
GH4
  Aaci_0797 [ACV57840.1]
GH9
  cellulase (CelA; Ac_Cel9A; AaCel9A; Aaci_2475) [ACV59481.1]
GH10
  Aaci_2328 [ACV59335.1]
GH18
  Aaci_1760 [ACV58772.1]
GH23
  Aaci_0611 [ACV57659.1]
  Aaci_2003 [ACV59015.1]
  Aaci_2342 [ACV59349.1]
  Aaci_2967 [ACV59970.1]
GH28
  Aaci_2457 [ACV59463.1]
GH31
  α-glucosidase (GlcA;Aaci_2868) [ACV59872.1]
  Aaci_2887 [ACV59891.1]
GH36
  Aaci_0786 [ACV57829.1]
GH42
  β-galactosidase (GalB;LacB;Bgly;Aaci_2891) [ACV59895.1]
GH51
  cellulase / xylanase (CelB;Aaci_0048) [ACV57112.1]
  α-L-arabinofuranosidase (Aaci_2894) [ACV59898.1]
GH67
  Aaci_0060 [ACV57124.1]
GH73
  Aaci_0330 [ACV57389.1]
GH113
  Aaci_0789 [ACV57832.1]
GH127
  Aaci_2907 [ACV59911.1]
GH130
  Aaci_1138 [ACV58171.1]
  Aaci_0319 [ACV57378.1]
GH176
  Aaci_0912 [ACV57952.1]
GHnc
  Aaci_1037 [ACV58075.1]
GT2
  Aaci_2824 [ACV59828.1]
  Aaci_1891 [ACV58903.1]
  Aaci_2559 [ACV59563.1]
  Aaci_2791 [ACV59795.1]
  Aaci_2334 [ACV59341.1]
  Aaci_2431 [ACV59437.1]
  Aaci_1876 [ACV58888.1]
  Aaci_0065 [ACV57129.1]
  Aaci_2535 [ACV59540.1]
  Aaci_2509 [ACV59514.1]
  Aaci_2557 [ACV59561.1]
GT4
  Aaci_1655 [ACV58667.1]
  Aaci_2213 [ACV59222.1]
  Aaci_0754 [ACV57798.1]
  Aaci_0782 [ACV57825.1]
  Aaci_0273 [ACV57335.1]
  Aaci_1334 [ACV58361.1]
  Aaci_0274 [ACV57336.1]
  Aaci_0277 [ACV57339.1]
GT26
  Aaci_2575 [ACV59579.1]
GT28
  Aaci_1910 [ACV58922.1]
  Aaci_1913 [ACV58925.1]
  Aaci_1277 [ACV58306.1]
GT51
  Aaci_2124 [ACV59133.1]
  Aaci_0346 [ACV57405.1]
  Aaci_2797 [ACV59801.1]
  Aaci_1686 [ACV58698.1]
GT84+GH189+GH94
  Aaci_0791 [ACV57834.1]
GT108
  Aaci_0296 [ACV57355.1]
GT119
  Aaci_1276 [ACV58305.1]
  Aaci_1031 [ACV58069.1]
  Aaci_1034 [ACV58072.1]
GT121
  Aaci_1362 [ACV58389.1]
GTnc
  Aaci_0026 [ACV57090.1]
  Aaci_0167 [ACV57230.1]
  Aaci_0636 [ACV57684.1]
CE4
  Aaci_0255 [ACV57317.1]
  Aaci_1912 [ACV58924.1]
  Aaci_2674 [ACV59678.1]
  Aaci_1372 [ACV58399.1]
  Aaci_1443 [ACV58468.1]
CE9
  Aaci_0863 [ACV57903.1]
CE14
  Aaci_2070 [ACV59080.1]
CBM34+CBM34+GH13
  amylase-pullulanase (Amy;Aaci_2874) [ACV59878.1]
CBM34+GH13
  cyclomaltodextrinase (CdaA;Aaci_2869) [ACV59873.1]
CBM50
  Aaci_0922 [ACV57962.1]
CBM50+CBM50
  Aaci_1908 [ACV58920.1]
  Aaci_2074 [ACV59084.1]
CBM50+CBM50+GH18
  Aaci_2245 [ACV59254.1]
CBM50+CBM50+GHnc
  Aaci_1681 [ACV58693.1]
CBM50+GH18
  Aaci_0258 [ACV57320.1]